Prostaglandin biosynthesis in Bos indicus

Class: Lipid metabolism. Proteins placed by automatic annotation (unreviewed entries).

Member: prostaglandin-E synthase (EC 5.3.99.3). Genes: PTGES3 (A0A6P5BTK7)
  prostaglandin H2 = prostaglandin E2 [RHEA:12893]
Member: prostaglandin-E synthase (EC 5.3.99.3). Genes: PTGES2 (A0A6P5CLV0)
  prostaglandin H2 = prostaglandin E2 [RHEA:12893]
  prostaglandin H2 = (12S)-hydroxy-(5Z,8E,10E)-heptadecatrienoate + malonaldehyde [RHEA:48644]
Member: prostaglandin-endoperoxide synthase (EC 1.14.99.1). Genes: PTGS2 (A0A6P5D4S1)
  (5Z,8Z,11Z,14Z)-eicosatetraenoate + AH2 + 2 O2 = prostaglandin H2 + A + H2O [RHEA:23728]
  (9Z,12Z)-octadecadienoate + AH2 + O2 = (13S)-hydroxy-(9Z,11E)-octadecadienoate + A + H2O [RHEA:75451]
  (9Z,12Z)-octadecadienoate + AH2 + O2 = (13R)-hydroxy-(9Z,11E)-octadecadienoate + A + H2O [RHEA:75455]
  (9Z,12Z)-octadecadienoate + AH2 + O2 = (9R)-hydroxy-(10E,12Z)-octadecadienoate + A + H2O [RHEA:75447]
  (9Z,12Z)-octadecadienoate + AH2 + O2 = (9S)-hydroxy-(10E,12Z)-octadecadienoate + A + H2O [RHEA:75459]
  (5Z,8Z,11Z,14Z)-eicosatetraenoate + 2 O2 = prostaglandin G2 [RHEA:42596]
  prostaglandin G2 + AH2 = prostaglandin H2 + A + H2O [RHEA:42600]
  (5Z,8Z,11Z,14Z,17Z)-eicosapentaenoate + AH2 + O2 = (11R)-hydroxy-(5Z,8Z,12E,14Z,17Z)-eicosapentaenoate + A + H2O [RHEA:50848]
  2-(5Z,8Z,11Z,14Z)-eicosatetraenoyl-sn-glycero-3-phosphoethanolamine + 2 O2 = 2-(prostaglandin G2)-sn-glycero-3-phosphoethanolamine [RHEA:54204]
  (5Z,8Z,11Z,14Z,17Z)-eicosapentaenoate + AH2 + O2 = (18R)-hydroxy-(5Z,8Z,11Z,14Z,16E)-eicosapentaenoate + A + H2O [RHEA:48836]
  (7Z,10Z,13Z,16Z,19Z)-docosapentaenoate + AH2 + O2 = 13R-hydroxy-(7Z,10Z,14E,16Z,19Z)-docosapentaenoate + A + H2O [RHEA:48852]
  2-(prostaglandin G2)-sn-glycero-3-phosphoethanolamine + AH2 = 2-(prostaglandin H2)-sn-glycero-3-phosphoethanolamine + A + H2O [RHEA:54208]
  2-(prostaglandin G2)-sn-glycero-3-phosphocholine + AH2 = 2-(prostaglandin H2)-sn-glycero-3-phosphocholine + A + H2O [RHEA:54216]
  (5Z,8Z,11Z,14Z)-eicosatetraenoate + AH2 + O2 = (15R)-hydroxy-(5Z,8Z,11Z,13E)-eicosatetraenoate + A + H2O [RHEA:50856]
  (5Z,8Z,11Z,14Z)-eicosatetraenoate + O2 = (15R)-hydroperoxy-(5Z,8Z,11Z,13E)-eicosatetraenoate [RHEA:42284]
  (5Z,8Z,11Z,14Z,17Z)-eicosapentaenoate + 2 O2 = prostaglandin G3 [RHEA:50444]
  2-glyceryl-prostaglandin G2 + AH2 = 2-glyceryl-prostaglandin H2 + A + H2O [RHEA:45292]
  (5S)-hydroxy-(6E,8Z,11Z,14Z)-eicosatetraenoate + AH2 + O2 = (5S,15R)-dihydroxy-(6E,8Z,11Z,13E)-eicosatetraenoate + A + H2O [RHEA:48812]
  (5Z,8Z,11Z,14Z)-eicosatetraenoate + AH2 + O2 = (11R)-hydroxy-(5Z,8Z,12E,14Z)-eicosatetraenoate + A + H2O [RHEA:50852]
  (5Z,8Z,11Z,14Z,17Z)-eicosapentaenoate + AH2 + O2 = (15R)-hydroxy-(5Z,8Z,11Z,13E,17Z)-eicosapentaenoate + A + H2O [RHEA:48840]
  prostaglandin G1 + AH2 = prostaglandin H1 + A + H2O [RHEA:50432]
  2-(5Z,8Z,11Z,14Z)-eicosatetraenoyl-sn-glycero-3-phosphocholine + AH2 + O2 = 2-[(15R)-hydroxy-(5Z,8Z,11Z,13E)-eicosatetraenoyl]-sn-glycero-3-phosphocholine + A + H2O [RHEA:53680]
  (4Z,7Z,10Z,13Z,16Z,19Z)-docosahexaenoate + AH2 + O2 = 17R-hydroxy-(4Z,7Z,10Z,13Z,15E,19Z)-docosahexaenoate + A + H2O [RHEA:48816]
  (5S)-hydroxy-(6E,8Z,11Z,14Z)-eicosatetraenoate + AH2 + O2 = (5S,15S)-dihydroxy-(6E,8Z,11Z,13E)-eicosatetraenoate + A + H2O [RHEA:48808]
  2-(5Z,8Z,11Z,14Z)-eicosatetraenoyl-sn-glycero-3-phosphocholine + 2 O2 = 2-(prostaglandin G2)-sn-glycero-3-phosphocholine [RHEA:54212]
  (9Z,12Z)-octadecadienoate + AH2 + O2 = 9-hydroxy-(10E,12Z)-octadecadienoate + A + H2O [RHEA:50864]
  (15S)-hydroperoxy-(5Z,8Z,11Z,13E)-eicosatetraenoate + AH2 = (15S)-hydroxy-(5Z,8Z,11Z,13E)-eicosatetraenoate + A + H2O [RHEA:48856]
  2-(5Z,8Z,11Z,14Z)-eicosatetraenoyl-sn-glycero-3-phosphocholine + AH2 + O2 = 2-[(11R)-hydroxy-(5Z,8Z,12E,14Z)-eicosatetraenoyl]-sn-glycero-3-phosphocholine + A + H2O [RHEA:53676]
  (8Z,11Z,14Z)-eicosatrienoate + 2 O2 = prostaglandin G1 [RHEA:50424]
  prostaglandin G3 + AH2 = prostaglandin H3 + A + H2O [RHEA:50448]
  2-(5Z,8Z,11Z,14Z)-eicosatetraenoyl-sn-glycero-3-phosphocholine + AH2 + O2 = 2-[(15S)-hydroxy-(5Z,8Z,11Z,13E)-eicosatetraenoyl]-sn-glycero-3-phosphocholine + A + H2O [RHEA:53684]
  (5S)-hydroxy-(6E,8Z,11Z,14Z)-eicosatetraenoate + AH2 + O2 = (5S,11R)-dihydroxy-(6E,8Z,12E,14Z)-eicosatetraenoate + A + H2O [RHEA:48804]
  (5Z,8Z,11Z,14Z,17Z)-eicosapentaenoate + AH2 + O2 = (15S)-hydroxy-(5Z,8Z,11Z,13E,17Z)-eicosapentaenoate + A + H2O [RHEA:50196]
  2-(5Z,8Z,11Z,14Z-eicosatetraenoyl)-glycerol + 2 O2 = 2-glyceryl-prostaglandin G2 [RHEA:45288]
  (4Z,7Z,10Z,13Z,16Z,19Z)-docosahexaenoate + AH2 + O2 = 13-hydroxy-(4Z,7Z,10Z,14E,16Z,19Z)-docosahexaenoate + A + H2O [RHEA:48820]
  (5Z,8Z,11Z,14Z,17Z)-eicosapentaenoate + AH2 + O2 = (18S)-hydroxy-(5Z,8Z,11Z,14Z,16E)-eicosapentaenoate + A + H2O [RHEA:50200]
  (5Z,8Z,11Z,14Z)-eicosatetraenoate + O2 = 11R-hydroperoxy-(5Z,8Z,12E,14Z)-eicosatetraenoate [RHEA:42280]
  (9Z,12Z)-octadecadienoate + AH2 + O2 = 13-hydroxy-(9Z,11E)-octadecadienoate + A + H2O [RHEA:50860]
Member: prostaglandin-endoperoxide synthase (EC 1.14.99.1). Genes: PTGS1 (A0A6P5CN60)
  (9Z,12Z)-octadecadienoate + AH2 + O2 = (9S)-hydroxy-(10E,12Z)-octadecadienoate + A + H2O [RHEA:75459]
  (9Z,12Z)-octadecadienoate + AH2 + O2 = (13S)-hydroxy-(9Z,11E)-octadecadienoate + A + H2O [RHEA:75451]
  (9Z,12Z)-octadecadienoate + AH2 + O2 = (13R)-hydroxy-(9Z,11E)-octadecadienoate + A + H2O [RHEA:75455]
  (9Z,12Z)-octadecadienoate + AH2 + O2 = (9R)-hydroxy-(10E,12Z)-octadecadienoate + A + H2O [RHEA:75447]
  (5Z,8Z,11Z,14Z)-eicosatetraenoate + AH2 + 2 O2 = prostaglandin H2 + A + H2O [RHEA:23728]
  prostaglandin G2 + AH2 = prostaglandin H2 + A + H2O [RHEA:42600]
  (5Z,8Z,11Z,14Z)-eicosatetraenoate + 2 O2 = prostaglandin G2 [RHEA:42596]
